Propanoate metabolism - Brevibacillus sp. 7WMA2
KEGG pathway brw00640
Organism: Brevibacillus sp. 7WMA2 (Prokaryotes > Bacteria > Bacilli > Brevibacillus)
Genes are placed on KEGG's reference pathway by orthology. The organism may not use every step.
Class: Metabolism > Carbohydrate metabolism

[Reactions]
- Propanoyl-CoA <=> Propenoyl-CoA. Electron-transferring flavoprotein + Propanoyl-CoA <=> Reduced electron-transferring flavoprotein + Propenoyl-CoA (R04432, EC 1.3.8.1). Catalysed by butyryl-CoA dehydrogenase: GOP56_14920.
- 3-Oxopropanoate => Acetyl-CoA. 3-Oxopropanoate + CoA + NAD+ <=> Acetyl-CoA + CO2 + NADH + H+ (R00705, EC 1.2.1.18, 1.2.1.27). Catalysed by malonate-semialdehyde dehydrogenase (acetylating) / methylmalonate-semialdehyde dehydrogenase: GOP56_17360.
- 3-Oxopropanoate => Acetyl-CoA. 3-Oxopropanoate + CoA + NADP+ <=> Acetyl-CoA + CO2 + NADPH + H+ (R00706, EC 1.2.1.18). Catalysed by malonate-semialdehyde dehydrogenase (acetylating) / methylmalonate-semialdehyde dehydrogenase: GOP56_17360.
- Propanoyl-CoA => (S)-Methylmalonyl-CoA. ATP + Propanoyl-CoA + HCO3- <=> ADP + Orthophosphate + (S)-Methylmalonyl-CoA (R01859, EC 6.4.1.3). Catalysed by propionyl-CoA carboxylase beta subunit: GOP56_01750.
- (R)-Methylmalonyl-CoA <=> Succinyl-CoA (R00833, EC 5.4.99.2). Catalysed by methylmalonyl-CoA mutase, N-terminal domain: GOP56_01740; methylmalonyl-CoA mutase, C-terminal domain: mce (GOP56_01745).
- Oxaloacetate + Propanoyl-CoA <=> 2-Methylcitrate. 2-Methylcitrate + CoA <=> Propanoyl-CoA + Oxaloacetate + H2O (R00931, EC 2.3.3.5). Catalysed by 2-methylcitrate synthase: citZ (GOP56_20555).
- 2-Methylcitrate => (Z)-But-2-ene-1,2,3-tricarboxylate. 2-Methylcitrate <=> (Z)-But-2-ene-1,2,3-tricarboxylate + H2O (R04424, EC 4.2.1.79). Catalysed by 2-methylcitrate dehydratase: prpD (GOP56_17335).
- (Z)-But-2-ene-1,2,3-tricarboxylate <=> (2S,3R)-3-Hydroxybutane-1,2,3-tricarboxylate. (2S,3R)-3-Hydroxybutane-1,2,3-tricarboxylate <=> (Z)-But-2-ene-1,2,3-tricarboxylate + H2O (R04425, EC 4.2.1.99). Catalysed by aconitate hydratase A / 2-methylisocitrate dehydratase: acnA (GOP56_12345).
- (2S,3R)-3-Hydroxybutane-1,2,3-tricarboxylate <=> Succinate. (2S,3R)-3-Hydroxybutane-1,2,3-tricarboxylate <=> Pyruvate + Succinate (R00409, EC 4.1.3.30). Catalysed by isocitrate/methylisocitrate lyase: aceA (GOP56_16075); methylisocitrate lyase: prpB (GOP56_17340).
- Propanoyl-CoA <=> Propionyladenylate. Propionyladenylate + CoA <=> AMP + Propanoyl-CoA (R00926, EC 6.2.1.1). Catalysed by acetyl-CoA synthetase: acsA (GOP56_00260), GOP56_06400.
- Propionyladenylate <=> Propanoate. ATP + Propanoate <=> Diphosphate + Propionyladenylate (R01354, EC 6.2.1.1). Catalysed by acetyl-CoA synthetase: acsA, GOP56_06400.
- Propanoyl-CoA => 2-Oxobutanoate. 2 Oxidized ferredoxin + 2-Oxobutanoate + CoA <=> 2 Reduced ferredoxin + Propanoyl-CoA + CO2 + 2 H+ (R01199, EC 1.2.7.1). Catalysed by pyruvate ferredoxin oxidoreductase alpha subunit: GOP56_20985; pyruvate ferredoxin oxidoreductase gamma subunit: GOP56_20980.
- Propanoyl phosphate <=> Propanoyl-CoA. Propanoyl-CoA + Orthophosphate <=> Propanoyl phosphate + CoA (R00921, EC 2.3.1.8). Catalysed by putative phosphotransacetylase: GOP56_05215, GOP56_05900.
- 2-Oxobutanoate <=> Propanoyl-CoA. 2-Oxobutanoate + CoA <=> Propanoyl-CoA + Formate (R06987, EC 2.3.1.54). Catalysed by formate C-acetyltransferase: pflB (GOP56_21135).
- Thiamin diphosphate + 2-Oxobutanoate => 2-(alpha-Hydroxypropyl)thiamine diphosphate. 2-Oxobutanoate + Thiamin diphosphate <=> 2-(alpha-Hydroxypropyl)thiamine diphosphate + CO2 (R10996, EC 1.2.4.4). Catalysed by 2-oxoisovalerate dehydrogenase E1 component subunit alpha: GOP56_01720; 2-oxoisovalerate dehydrogenase E1 component subunit beta: GOP56_01725.
- 2-(alpha-Hydroxypropyl)thiamine diphosphate + Enzyme N6-(lipoyl)lysine <=> Enzyme N6-(S-propyldihydrolipoyl)lysine + Thiamin diphosphate (R10997, EC 1.2.4.4). Catalysed by 2-oxoisovalerate dehydrogenase E1 component subunit alpha: GOP56_01720; 2-oxoisovalerate dehydrogenase E1 component subunit beta: GOP56_01725.
- Enzyme N6-(S-propyldihydrolipoyl)lysine => Enzyme N6-(dihydrolipoyl)lysine + Propanoyl-CoA. Propanoyl-CoA + Enzyme N6-(dihydrolipoyl)lysine <=> CoA + Enzyme N6-(S-propyldihydrolipoyl)lysine (R10998, EC 2.3.1.168). Catalysed by 2-oxoisovalerate dehydrogenase E2 component (dihydrolipoyl transacylase): GOP56_01730.
- Enzyme N6-(dihydrolipoyl)lysine => Enzyme N6-(lipoyl)lysine. Enzyme N6-(dihydrolipoyl)lysine + NAD+ <=> Enzyme N6-(lipoyl)lysine + NADH + H+ (R07618, EC 1.8.1.4). Catalysed by dihydrolipoyl dehydrogenase: lpdA (GOP56_01715), lpdA (GOP56_02400), lpdA (GOP56_07045).
- Propanoate <=> Propanoyl phosphate. ATP + Propanoate <=> ADP + Propanoyl phosphate (R01353, EC 2.7.2.1). Catalysed by acetate kinase: GOP56_13655, GOP56_19080.
- Propenoyl-CoA => Propanoyl-CoA. Propanoyl-CoA + NADP+ <=> Propenoyl-CoA + NADPH + H+ (R00919, EC 1.3.1.-). Catalysed by acrylyl-CoA reductase (NADPH): GOP56_05335.
- beta-Alanine <=> 3-Oxopropanoate. beta-Alanine + 2-Oxoglutarate <=> 3-Oxopropanoate + L-Glutamate (R00908, EC 2.6.1.19). Catalysed by 4-aminobutyrate aminotransferase / (S)-3-amino-2-methylpropionate transaminase / 5-aminovalerate transaminase: gabT (GOP56_21195).
- Acetyl-CoA => Malonyl-CoA. ATP + Acetyl-CoA + HCO3- <=> ADP + Orthophosphate + Malonyl-CoA (R00742, EC 6.4.1.2). Catalysed by acetyl-CoA carboxylase, biotin carboxylase subunit: accC (GOP56_01295), GOP56_09640; acetyl-CoA carboxylase carboxyl transferase subunit alpha: accA (GOP56_20525); acetyl-CoA carboxylase carboxyl transferase subunit beta: GOP56_20520; acetyl-CoA carboxylase biotin carboxyl carrier protein: accB (GOP56_01290), GOP56_09635.
- (S)-Methylmalonate semialdehyde => Propanoyl-CoA. (S)-Methylmalonate semialdehyde + CoA + NAD+ <=> Propanoyl-CoA + CO2 + NADH + H+ (R00935, EC 1.2.1.27). Catalysed by malonate-semialdehyde dehydrogenase (acetylating) / methylmalonate-semialdehyde dehydrogenase: GOP56_17360.
- Succinate <=> Succinyl-CoA. ATP + Succinate + CoA <=> ADP + Orthophosphate + Succinyl-CoA (R00405, EC 6.2.1.5). Catalysed by succinyl-CoA synthetase alpha subunit: sucD (GOP56_05850), sucD (GOP56_08700); succinyl-CoA synthetase beta subunit: sucC (GOP56_05855), sucC (GOP56_08705).
- 2-Hydroxybutanoic acid <=> 2-Oxobutanoate. 2-Hydroxybutanoic acid + NAD+ <=> 2-Oxobutanoate + NADH + H+ (R01000, EC 1.1.1.27). Catalysed by L-lactate dehydrogenase: GOP56_16005.
- Glycerone phosphate => Methylglyoxal. Glycerone phosphate <=> Methylglyoxal + Orthophosphate (R01016, EC 4.2.3.3). Catalysed by methylglyoxal synthase: GOP56_02600.
- Hydroxyacetone => Propane-1,2-diol. Propane-1,2-diol + NAD+ <=> Hydroxyacetone + NADH + H+ (R10717, EC 1.1.1.6). Catalysed by glycerol dehydrogenase: GOP56_04075.
- (S)-Lactaldehyde <=> Methylglyoxal. (S)-Lactaldehyde + NADP+ <=> Methylglyoxal + NADPH + H+ (R02260, EC 1.1.1.283). Catalysed by methylglyoxal/glyoxal reductase: GOP56_15655, GOP56_19025, GOP56_20905.
- (S)-Lactaldehyde <=> Methylglyoxal. (S)-Lactaldehyde + NAD+ <=> Methylglyoxal + NADH + H+ (R10715, EC 1.1.1.6). Catalysed by glycerol dehydrogenase: GOP56_04075.

[Compounds on the reference map, across all species]
Acetyl-CoA; Succinate; Thiamin diphosphate; Malonyl-CoA; Succinyl-CoA; beta-Alanine; Propanoyl-CoA; 2-Oxobutanoate; Glycerone phosphate; Propanoate; (S)-Lactate; 3-Oxopropanoate; (S)-Lactaldehyde; Propanal; Acrylic acid; Methylglyoxal; Propane-1,2-diol; (S)-Methylmalonyl-CoA; Propynoate; Lactoyl-CoA; Propenoyl-CoA; 3-Hydroxypropanoate; (R)-Methylmalonyl-CoA; Methylmalonate; 2-Methylcitrate; beta-Alanyl-CoA; Propanoyl phosphate; (Z)-But-2-ene-1,2,3-tricarboxylate; (2S,3R)-3-Hydroxybutane-1,2,3-tricarboxylate; Hydroxyacetone; 3-Hydroxypropionyl-CoA; Propane-1-ol; Propionyladenylate; 2-Hydroxybutanoic acid; 3-Oxopropionyl-CoA; (S)-Methylmalonate semialdehyde; Enzyme N6-(lipoyl)lysine; Enzyme N6-(dihydrolipoyl)lysine; 2-(alpha-Hydroxypropyl)thiamine diphosphate; Enzyme N6-(S-propyldihydrolipoyl)lysine; 2-Methyl-trans-aconitate

[Modules complete in this genome]
- Methylcitrate cycle (M00982)

[Related pathways]
- Glycolysis / Gluconeogenesis; Citrate cycle (TCA cycle); Glycine, serine and threonine metabolism; Cysteine and methionine metabolism; Valine, leucine and isoleucine degradation; beta-Alanine metabolism; Pyruvate metabolism; C5-Branched dibasic acid metabolism; Pantothenate and CoA biosynthesis
